A KEGG organism pathway
Organism: Enterococcus faecalis D32 (Prokaryotes > Bacteria > Bacilli > Enterococcus)
Derived from the reference map by orthology, which does not show that the pathway is active here.

## Reaction sequence 1 (genes listed for only part of it)
1. GTP => Formamidopyrimidine nucleoside triphosphate. GTP + H2O <=> Formamidopyrimidine nucleoside triphosphate (R00428, EC 3.5.4.16). Catalysed by GTP cyclohydrolase IA: EFD32_2815.
2. Formamidopyrimidine nucleoside triphosphate => 2,5-Diaminopyrimidine nucleoside triphosphate. Formamidopyrimidine nucleoside triphosphate + H2O <=> 2,5-Diaminopyrimidine nucleoside triphosphate + Formate (R05046, EC 3.5.4.16). Catalysed by GTP cyclohydrolase IA: EFD32_2815.
3. 2,5-Diaminopyrimidine nucleoside triphosphate <=> 2,5-Diamino-6-(5'-triphosphoryl-3',4'-trihydroxy-2'-oxopentyl)-amino-4-oxopyrimidine (R05048, EC 3.5.4.16). Catalysed by GTP cyclohydrolase IA: EFD32_2815.
4. 2,5-Diamino-6-(5'-triphosphoryl-3',4'-trihydroxy-2'-oxopentyl)-amino-4-oxopyrimidine => 7,8-Dihydroneopterin 3'-triphosphate. 7,8-Dihydroneopterin 3'-triphosphate + H2O <=> 2,5-Diamino-6-(5'-triphosphoryl-3',4'-trihydroxy-2'-oxopentyl)-amino-4-oxopyrimidine (R04639, EC 3.5.4.16). Catalysed by GTP cyclohydrolase IA: EFD32_2815.
5. 7,8-Dihydroneopterin 3'-triphosphate => Dihydroneopterin phosphate. Reaction R04638. No gene is listed for this step.
6. Dihydroneopterin phosphate => 7,8-Dihydroneopterin. Reaction R04621. No gene is listed for this step.
* Alternative to steps 5-6: 7,8-Dihydroneopterin 3'-triphosphate => 7,8-Dihydroneopterin. 7,8-Dihydroneopterin 3'-triphosphate + 3 H2O <=> 7,8-Dihydroneopterin + 3 Orthophosphate (R04620, EC 3.1.3.1). Catalysed by alkaline phosphatase: EFD32_2553.
7. 7,8-Dihydroneopterin => 6-(Hydroxymethyl)-7,8-dihydropterin. 7,8-Dihydroneopterin <=> Glycolaldehyde + 6-(Hydroxymethyl)-7,8-dihydropterin (R03504, EC 4.1.2.25). Catalysed by 7,8-dihydroneopterin aldolase/epimerase/oxygenase: EFD32_2817.
8. 6-(Hydroxymethyl)-7,8-dihydropterin => 6-Hydroxymethyl-7,8-dihydropterin diphosphate. ATP + 6-(Hydroxymethyl)-7,8-dihydropterin <=> AMP + 6-Hydroxymethyl-7,8-dihydropterin diphosphate (R03503, EC 2.7.6.3). Catalysed by 2-amino-4-hydroxy-6-hydroxymethyldihydropteridine diphosphokinase: EFD32_2816.
9. From the product of step 7: 6-(Hydroxymethyl)-7,8-dihydropterin => Dihydropteroate. 6-(Hydroxymethyl)-7,8-dihydropterin + 4-Aminobenzoate <=> Dihydropteroate + H2O (R03066, EC 2.5.1.15). Catalysed by dihydropteroate synthase: EFD32_2813.
10. From the product of step 8: 6-Hydroxymethyl-7,8-dihydropterin diphosphate => Dihydropteroate. 6-Hydroxymethyl-7,8-dihydropterin diphosphate + 4-Aminobenzoate <=> Diphosphate + Dihydropteroate (R03067, EC 2.5.1.15). Catalysed by dihydropteroate synthase: EFD32_2813.
11. Dihydropteroate => Dihydrofolate. ATP + Dihydropteroate + L-Glutamate <=> ADP + Orthophosphate + Dihydrofolate (R02237, EC 6.3.2.12, 6.3.2.17). Catalysed by dihydrofolate synthase / folylpolyglutamate synthase: EFD32_2530.
12. Dihydrofolate <=> Tetrahydrofolate. Tetrahydrofolate + NAD+ <=> Dihydrofolate + NADH + H+ (R00936, EC 1.5.1.3). Catalysed by dihydrofolate reductase: EFD32_1320. Alternatively: Tetrahydrofolate + NADP+ <=> Dihydrofolate + NADPH + H+ (R00939, EC 1.5.1.3). Catalysed by dihydrofolate reductase: EFD32_1320.

## Reaction sequence 2 (genes listed for only part of it)
1. GTP => (8S)-3',8-Cyclo-7,8-dihydroguanosine 5'-triphosphate. GTP + S-Adenosyl-L-methionine + Reduced acceptor <=> (8S)-3',8-Cyclo-7,8-dihydroguanosine 5'-triphosphate + 5'-Deoxyadenosine + L-Methionine + Acceptor (R09394, EC 4.1.99.22). Catalysed by GTP 3',8-cyclase: EFD32_1206.
2. (8S)-3',8-Cyclo-7,8-dihydroguanosine 5'-triphosphate => Precursor Z. (8S)-3',8-Cyclo-7,8-dihydroguanosine 5'-triphosphate + H2O <=> Precursor Z + Diphosphate (R11372, EC 4.6.1.17). Catalysed by cyclic pyranopterin monophosphate synthase: EFD32_1205.
3. Precursor Z => Molybdopterin. Reaction R09395. No gene is listed for this step.
4. Molybdopterin => Adenylated molybdopterin. ATP + Molybdopterin <=> Diphosphate + Adenylated molybdopterin (R09726, EC 2.7.7.75). Catalysed by molybdopterin adenylyltransferase: EFD32_1208.
5. Adenylated molybdopterin => Molybdoenzyme molybdenum cofactor. Adenylated molybdopterin + Molybdate <=> Molybdoenzyme molybdenum cofactor + AMP + H2O (R09735, EC 2.10.1.1). Catalysed by molybdopterin molybdotransferase: EFD32_1204.

## Further reactions
* 7,8-Dihydroneopterin => 7,8-Dihydroxanthopterin. 7,8-Dihydroneopterin + Oxygen <=> 7,8-Dihydroxanthopterin + Formate + Glycolaldehyde (R11037, EC 1.13.11.81). Catalysed by 7,8-dihydroneopterin aldolase/epimerase/oxygenase: EFD32_2817.
* 7,8-Dihydroneopterin <=> 7,8-Dihydromonapterin (R11073, EC 5.1.99.8). Catalysed by 7,8-dihydroneopterin aldolase/epimerase/oxygenase: EFD32_2817.
* Dihydrofolate <=> Folate. Dihydrofolate + NAD+ <=> Folate + NADH + H+ (R02235, EC 1.5.1.3). Catalysed by dihydrofolate reductase: EFD32_1320.
* Folate => Tetrahydrofolate. Tetrahydrofolate + 2 NAD+ <=> Folate + 2 NADH + 2 H+ (R00937, EC 1.5.1.3). Catalysed by dihydrofolate reductase: EFD32_1320.
* Tetrahydrofolate <=> THF-L-glutamate. ATP + Tetrahydrofolate + L-Glutamate <=> ADP + Orthophosphate + THF-L-glutamate (R00942, EC 6.3.2.17). Catalysed by dihydrofolate synthase / folylpolyglutamate synthase: EFD32_2530.
* Folate => Tetrahydrofolate. Tetrahydrofolate + 2 NADP+ <=> Folate + 2 NADPH + 2 H+ (R00940, EC 1.5.1.3). Catalysed by dihydrofolate reductase: EFD32_1320.
* Dihydrofolate <=> Folate. Dihydrofolate + NADP+ <=> Folate + NADPH + H+ (R02236, EC 1.5.1.3). Catalysed by dihydrofolate reductase: EFD32_1320.
* 7,8-Dihydrobiopterin => Tetrahydrobiopterin. Tetrahydrobiopterin + NADP+ <=> 7,8-Dihydrobiopterin + NADPH + H+ (R11765, EC 1.5.1.3). Catalysed by dihydrofolate reductase: EFD32_1320.
* Molybdoenzyme molybdenum cofactor => Guanylyl molybdenum cofactor. Molybdoenzyme molybdenum cofactor + GTP <=> Guanylyl molybdenum cofactor + Diphosphate (R11581, EC 2.7.7.77). Catalysed by molybdenum cofactor guanylyltransferase: EFD32_1198.
* Molybdoenzyme molybdenum cofactor => Cytidylyl molybdenum cofactor. Molybdoenzyme molybdenum cofactor + CTP <=> Cytidylyl molybdenum cofactor + Diphosphate (R11582, EC 2.7.7.76). Catalysed by molybdenum cofactor cytidylyltransferase: EFD32_2138.
* THF-polyglutamate <=> THF-polyglutamate. ATP + THF-polyglutamate(n) + L-Glutamate <=> ADP + Orthophosphate + THF-polyglutamate(n+1) (R04241, EC 6.3.2.17). Catalysed by dihydrofolate synthase / folylpolyglutamate synthase: EFD32_2530.

## Compounds on the reference map, across all species
GTP; Tetrahydrofolate; 5-Phospho-alpha-D-ribose 1-diphosphate; 4-Hydroxybenzoate; Chorismate; Glycolaldehyde; Dihydrobiopterin; Tetrahydrobiopterin; Dihydrofolate; Folate; 4-Aminobenzoate; Sepiapterin; Dihydropteroate; 5,6,7,8-Tetrahydromethanopterin; 6-(Hydroxymethyl)-7,8-dihydropterin; 2,5-Diamino-6-(5-phospho-D-ribosylamino)pyrimidin-4(3H)-one; Pyrimidodiazepine; 7,8-Dihydrobiopterin; THF-polyglutamate; 6-Pyruvoyltetrahydropterin; 6-Lactoyl-5,6,7,8-tetrahydropterin; 6-Hydroxymethyl-7,8-dihydropterin diphosphate; 7,8-Dihydroneopterin; 7,8-Dihydroneopterin 3'-triphosphate; Formamidopyrimidine nucleoside triphosphate; 2,5-Diaminopyrimidine nucleoside triphosphate; Molybdopterin; Dihydroneopterin phosphate; Neopterin; 7,8-Dihydromethanopterin; 2,5-Diamino-6-(5'-triphosphoryl-3',4'-trihydroxy-2'-oxopentyl)-amino-4-oxopyrimidine; Biopterin; THF-L-glutamate; 4-Amino-4-deoxychorismate; 4a-Hydroxytetrahydrobiopterin; 7-Cyano-7-carbaguanine; 7-Aminomethyl-7-carbaguanine; Molybdoenzyme molybdenum cofactor; Precursor Z; Tetrahydrosarcinapterin; Adenylated molybdopterin; Guanylyl molybdenum cofactor; 6-Carboxy-5,6,7,8-tetrahydropterin; 7-Carboxy-7-carbaguanine; L-threo-Tetrahydrobiopterin; 4-(beta-D-Ribofuranosyl)aniline 5'-phosphate; N-[(7,8-Dihydropterin-6-yl)methyl]-4-(beta-D-ribofuranosyl)aniline 5'-phosphate; 7,8-Dihydroneopterin 2'-phosphate; 7,8-Dihydroneopterin 2',3'-cyclic phosphate; 5,6,7,8-Tetrahydromonapterin; 7,8-Dihydromonapterin; 7,8-Dihydroxanthopterin; 7,8-Dihydromonapterin 3'-triphosphate; 4-(beta-D-Ribofuranosyl)phenol 5'-phosphate; (8S)-3',8-Cyclo-7,8-dihydroguanosine 5'-triphosphate; Cytidylyl molybdenum cofactor; Thio-molybdenum cofactor; 6-(1'-Hydroxy-2'-oxopropyl)-tetrahydropterin

Name of this pathway: Folate biosynthesis - Enterococcus faecalis D32
KEGG pathway efd00790
Class: Metabolism > Metabolism of cofactors and vitamins

## Modules complete in this genome
* Tetrahydrofolate biosynthesis, GTP => THF (M00126)

## Related pathways
* Purine metabolism; Benzoate degradation; Phenylalanine, tyrosine and tryptophan biosynthesis; One carbon pool by folate; Methane metabolism
